A KEGG organism pathway
Organism: Burkholderia vietnamiensis G4 (Prokaryotes > Bacteria > Betaproteobacteria > Burkholderia)
Projected from a reference pathway through KEGG orthologs, so not all of it need apply to this organism.

## Reactions
- Feruloyl-CoA => 4-Hydroxy-3-methoxyphenyl-beta-hydroxypropanoyl-CoA. Feruloyl-CoA + H2O <=> 4-Hydroxy-3-methoxyphenyl-beta-hydroxypropanoyl-CoA (R05772, EC 4.1.2.61). Catalysed by feruloyl-CoA hydratase/lyase: Bcep1808_3841.
- 4-Hydroxy-3-methoxyphenyl-beta-hydroxypropanoyl-CoA <=> 4-Hydroxy-3-methoxy-benzaldehyde + Acetyl-CoA (R05773, EC 4.1.2.61). Catalysed by feruloyl-CoA hydratase/lyase: Bcep1808_3841.

This pathway is Biosynthesis of various alkaloids - Burkholderia vietnamiensis G4.
KEGG pathway bvi00996
Class: Metabolism > Biosynthesis of other secondary metabolites
